# Butanoate metabolism - Orbus mooreae
KEGG pathway omo00650
Organism: Orbus mooreae (Prokaryotes > Bacteria > other Gammaproteobacteria > Orbus)
Projected from a reference pathway through KEGG orthologs, so not all of it need apply to this organism.
Class: Metabolism > Carbohydrate metabolism

Reactions:
4-Aminobutanoate <=> Succinate semialdehyde. 4-Aminobutanoate + 2-Oxoglutarate <=> Succinate semialdehyde + L-Glutamate (R01648, EC 2.6.1.19). Catalysed by 4-aminobutyrate aminotransferase / (S)-3-amino-2-methylpropionate transaminase / 5-aminovalerate transaminase: RHO11_11345.
Succinate <=> Fumarate. Quinone + Succinate <=> Hydroquinone + Fumarate (R02164, EC 1.3.5.1). Catalysed by succinate dehydrogenase flavoprotein subunit: frdA (RHO11_05550); succinate dehydrogenase iron-sulfur subunit: RHO11_05545; succinate dehydrogenase subunit C: RHO11_05540; succinate dehydrogenase subunit D: frdD (RHO11_05535).
Pyruvate => Acetyl-CoA. Acetyl-CoA + Formate <=> CoA + Pyruvate (R00212, EC 2.3.1.54). Catalysed by formate C-acetyltransferase: pflB (RHO11_07315).
Pyruvate => (S)-2-Acetolactate. (S)-2-Acetolactate + CO2 <=> 2 Pyruvate (R00226, EC 2.2.1.6). Catalysed by acetolactate synthase I/II/III large subunit: ilvI (RHO11_05025), ilvB (RHO11_06175), ilvG (RHO11_11890); acetolactate synthase I/III small subunit: ilvN (RHO11_05020), ilvN (RHO11_06180); acetolactate synthase II small subunit: ilvM (RHO11_11895).
Pyruvate => Acetyl-CoA. 2 Reduced ferredoxin + Acetyl-CoA + CO2 + 2 H+ <=> 2 Oxidized ferredoxin + Pyruvate + CoA (R01196, EC 1.2.7.1). Catalysed by pyruvate-ferredoxin/flavodoxin oxidoreductase: nifJ (RHO11_03785).
Butanal => Butanoyl-CoA. Butanal + CoA + NAD+ <=> Butanoyl-CoA + NADH + H+ (R01172, EC 1.2.1.10). Catalysed by acetaldehyde dehydrogenase / alcohol dehydrogenase: adhE (RHO11_11065).
Crotonoyl-CoA => Butanoyl-CoA. Butanoyl-CoA + NAD+ <=> Crotonoyl-CoA + NADH + H+ (R01171, EC 1.3.1.44). Catalysed by enoyl-[acyl-carrier protein] reductase / trans-2-enoyl-CoA reductase (NAD+): RHO11_02345.
(R)-3-((R)-3-Hydroxybutanoyloxy)butanoate <=> (R)-3-Hydroxybutanoate. (R)-3-((R)-3-Hydroxybutanoyloxy)butanoate + H2O <=> 2 (R)-3-Hydroxybutanoate (R00048, EC 3.1.1.22). Catalysed by hydroxybutyrate-dimer hydrolase: RHO11_03630.
4-Hydroxybutanoic acid <=> Succinate semialdehyde. 4-Hydroxybutanoic acid + NAD+ <=> Succinate semialdehyde + NADH + H+ (R01644, EC 1.1.1.61). Catalysed by 4-hydroxybutyrate dehydrogenase / sulfolactaldehyde 3-reductase: yihU (RHO11_10670).
